One subsystem of AGORA2 Corynebacterium pseudodiphtheriticum ERR2221235, a genome-scale metabolic model of Corynebacterium pseudodiphtheriticum ERR2221235, version 2.01: 14 reactions and 10 genes.

1. Methyltransferase, EC 2.1.1.-
   5 Methyltetrahydropteroyltri L glutamate + S-Adenosyl-L-homocysteine + H+ <-> S-Adenosyl-L-methionine + Tetrahydropteroyltri L glutamate  (cytosol)
   Genes: ERR2221235.contigs.RAST.CDS.1008

2. Cystathionine G-Lyase, EC 4.4.1.1
   L-cystathionine + H2O -> 2-Oxobutanoate + L-cysteine + Ammonium  (cytosol)
   Genes: ERR2221235.contigs.RAST.CDS.549

3. Cysteine Desulfhydrase, EC 4.4.1.1
   L-cysteine + H2O -> Hydrogen sulfide + Ammonium + Pyruvate  (cytosol)
   Genes: ERR2221235.contigs.RAST.CDS.549

4. cysteine synthase, EC 2.5.1.47
   O-Acetyl-L-serine + Hydrogen sulfide -> Acetate + L-cysteine + H+  (cytosol)
   Genes: ERR2221235.contigs.RAST.CDS.1234

5. cysteine synthase (Thiosulfate), EC 2.5.1.47
   O-Acetyl-L-serine + Reduced thioredoxin + thiosulfate(2-) <-> Acetate + L-cysteine + H+ + Sulfite + Oxidized thioredoxin  (cytosol)
   Genes: ERR2221235.contigs.RAST.CDS.1234

6. L-methionine-S-oxide reductase, reversible, EC 1.8.4.13, 1.8.4.14
   L-Methionine Sulfoxide + Reduced thioredoxin <-> H2O + L-methionine + Oxidized thioredoxin  (cytosol)
   Genes: ERR2221235.contigs.RAST.CDS.37

7. Methionine Adenosyltransferase, EC 2.5.1.6
   ATP + H2O + L-methionine -> S-Adenosyl-L-methionine + phosphate + Diphosphate  (cytosol)
   Genes: ERR2221235.contigs.RAST.CDS.2130

8. cystathionine b-lyase, EC 4.4.1.8
   L-cystathionine + H2O -> L-homocysteine + Ammonium + Pyruvate  (cytosol)
   Genes: ERR2221235.contigs.RAST.CDS.691

9. 5 methyltetrahydropteroyltriglutamate homocysteine S methyltransferase, EC 2.1.1.14
   5 Methyltetrahydropteroyltri L glutamate + L-homocysteine -> L-methionine + Tetrahydropteroyltri L glutamate  (cytosol)
   Genes: ERR2221235.contigs.RAST.CDS.1008

10. homoserine O-trans-acetylase, EC 2.3.1.31
   Acetyl-CoA + L-homoserine <-> O-Acetyl-L-homoserine + CoA  (cytosol)
   Genes: ERR2221235.contigs.RAST.CDS.743

11. RE3009C
   Phosphoadenosine phosphosulfate + Reduced thioredoxin -> 2 H+ + adenosine 3,5-bismonophosphate(4-) + Sulfite + Oxidized thioredoxin  (cytosol)
   Genes: ERR2221235.contigs.RAST.CDS.1684 and ERR2221235.contigs.RAST.CDS.1684

12. S-ribosylhomocysteine cleavage enzyme, EC 4.4.1.21
   S-Ribosyl-L-homocysteine -> 4,5-dihydroxy-2,3-pentanedione + L-homocysteine  (cytosol)

13. Serine acetyltransferase (EC 2.3.1.30)
   Acetyl-CoA + L-serine -> O-Acetyl-L-serine + CoA  (cytosol)
   Genes: ERR2221235.contigs.RAST.CDS.1235

14. L-Serine Ammonia-Lyase Ec:4.3.1.17
   L-serine -> Ammonium + Pyruvate  (cytosol)
   Genes: ERR2221235.contigs.RAST.CDS.2162 and ERR2221235.contigs.RAST.CDS.2162

Genes: ERR2221235.contigs.RAST.CDS.1008, ERR2221235.contigs.RAST.CDS.549, ERR2221235.contigs.RAST.CDS.1234, ERR2221235.contigs.RAST.CDS.691, ERR2221235.contigs.RAST.CDS.743, ERR2221235.contigs.RAST.CDS.2130, ERR2221235.contigs.RAST.CDS.37, ERR2221235.contigs.RAST.CDS.1684, ERR2221235.contigs.RAST.CDS.1235, ERR2221235.contigs.RAST.CDS.2162

Subsystem: Methionine and cysteine metabolism